LOC105041307 targets (part 3 of 4)
Elaeis guineensis, PlantRegMap

Product: DELLA protein SLN1
Method: promoter scan with the factor's binding motif, no further support

Genes with the motif in their promoter, continued:
LOC105047231 LOC105047239 LOC105047243 LOC105047250 LOC105047255 LOC105047259 LOC105047261 LOC105047264 LOC105047265 LOC105047270 LOC105047271 LOC105047283 LOC105047291 LOC105047292 LOC105047295 LOC105047296 LOC105047299 LOC105047300 LOC105047304 LOC105047308 LOC105047309 LOC105047311 LOC105047312 LOC105047315 LOC105047318
LOC105047319 LOC105047326 LOC105047327 LOC105047333 LOC105047336 LOC105047337 LOC105047338 LOC105047341 LOC105047344 LOC105047346 LOC105047347 LOC105047350 LOC105047354 LOC105047355 LOC105047356 LOC105047360 LOC105047361 LOC105047365 LOC105047368 LOC105047370 LOC105047372 LOC105047373 LOC105047374 LOC105047375 LOC105047378
LOC105047380 LOC105047381 LOC105047384 LOC105047391 LOC105047398 LOC105047404 LOC105047411 LOC105047416 LOC105047420 LOC105047423 LOC105047425 LOC105047429 LOC105047432 LOC105047436 LOC105047437 LOC105047438 LOC105047444 LOC105047453 LOC105047455 LOC105047457 LOC105047461 LOC105047468 LOC105047473 LOC105047474 LOC105047477
LOC105047479 LOC105047482 LOC105047485 LOC105047491 LOC105047492 LOC105047500 LOC105047506 LOC105047508 LOC105047514 LOC105047515 LOC105047517 LOC105047522 LOC105047525 LOC105047526 LOC105047529 LOC105047540 LOC105047543 LOC105047549 LOC105047554 LOC105047557 LOC105047559 LOC105047561 LOC105047576 LOC105047585 LOC105047586
LOC105047588 LOC105047593 LOC105047601 LOC105047612 LOC105047613 LOC105047615 LOC105047621 LOC105047625 LOC105047626 LOC105047627 LOC105047634 LOC105047636 LOC105047638 LOC105047647 LOC105047650 LOC105047656 LOC105047658 LOC105047660 LOC105047663 LOC105047665 LOC105047670 LOC105047672 LOC105047673 LOC105047677 LOC105047678
LOC105047679 LOC105047683 LOC105047688 LOC105047692 LOC105047695 LOC105047696 LOC105047700 LOC105047709 LOC105047713 LOC105047720 LOC105047722 LOC105047727 LOC105047731 LOC105047736 LOC105047739 LOC105047740 LOC105047742 LOC105047748 LOC105047751 LOC105047753 LOC105047757 LOC105047760 LOC105047765 LOC105047766 LOC105047768
LOC105047771 LOC105047772 LOC105047774 LOC105047783 LOC105047784 LOC105047788 LOC105047796 LOC105047798 LOC105047801 LOC105047803 LOC105047804 LOC105047805 LOC105047811 LOC105047817 LOC105047819 LOC105047821 LOC105047822 LOC105047824 LOC105047825 LOC105047826 LOC105047827 LOC105047834 LOC105047836 LOC105047840 LOC105047841
LOC105047846 LOC105047847 LOC105047848 LOC105047849 LOC105047850 LOC105047852 LOC105047853 LOC105047856 LOC105047859 LOC105047864 LOC105047865 LOC105047867 LOC105047869 LOC105047870 LOC105047873 LOC105047887 LOC105047891 LOC105047896 LOC105047897 LOC105047898 LOC105047904 LOC105047908 LOC105047911 LOC105047914 LOC105047916
LOC105047918 LOC105047920 LOC105047922 LOC105047925 LOC105047928 LOC105047932 LOC105047935 LOC105047937 LOC105047940 LOC105047944 LOC105047945 LOC105047954 LOC105047955 LOC105047960 LOC105047963 LOC105047969 LOC105047970 LOC105047972 LOC105047986 LOC105047987 LOC105047989 LOC105047991 LOC105047992 LOC105047993 LOC105047996
LOC105048004 LOC105048005 LOC105048008 LOC105048010 LOC105048017 LOC105048027 LOC105048029 LOC105048031 LOC105048033 LOC105048039 LOC105048053 LOC105048056 LOC105048058 LOC105048062 LOC105048063 LOC105048079 LOC105048080 LOC105048082 LOC105048084 LOC105048086 LOC105048090 LOC105048091 LOC105048096 LOC105048098 LOC105048100
LOC105048103 LOC105048107 LOC105048112 LOC105048116 LOC105048118 LOC105048122 LOC105048129 LOC105048136 LOC105048137 LOC105048140 LOC105048144 LOC105048146 LOC105048148 LOC105048152 LOC105048156 LOC105048158 LOC105048160 LOC105048166 LOC105048169 LOC105048172 LOC105048173 LOC105048175 LOC105048183 LOC105048184 LOC105048185
LOC105048193 LOC105048194 LOC105048204 LOC105048206 LOC105048216 LOC105048221 LOC105048222 LOC105048236 LOC105048241 LOC105048245 LOC105048247 LOC105048251 LOC105048254 LOC105048256 LOC105048262 LOC105048265 LOC105048270 LOC105048276 LOC105048282 LOC105048287 LOC105048294 LOC105048297 LOC105048299 LOC105048301 LOC105048303
LOC105048312 LOC105048313 LOC105048314 LOC105048319 LOC105048322 LOC105048327 LOC105048328 LOC105048329 LOC105048330 LOC105048331 LOC105048333 LOC105048334 LOC105048335 LOC105048336 LOC105048340 LOC105048349 LOC105048350 LOC105048353 LOC105048357 LOC105048360 LOC105048362 LOC105048363 LOC105048369 LOC105048370 LOC105048372
LOC105048377 LOC105048378 LOC105048384 LOC105048385 LOC105048387 LOC105048388 LOC105048389 LOC105048390 LOC105048391 LOC105048397 LOC105048399 LOC105048405 LOC105048412 LOC105048415 LOC105048417 LOC105048420 LOC105048425 LOC105048426 LOC105048437 LOC105048438 LOC105048439 LOC105048440 LOC105048443 LOC105048448 LOC105048451
LOC105048456 LOC105048458 LOC105048460 LOC105048462 LOC105048466 LOC105048469 LOC105048470 LOC105048472 LOC105048477 LOC105048483 LOC105048486 LOC105048492 LOC105048493 LOC105048496 LOC105048498 LOC105048502 LOC105048503 LOC105048504 LOC105048507 LOC105048511 LOC105048512 LOC105048513 LOC105048515 LOC105048517 LOC105048521
LOC105048527 LOC105048531 LOC105048536 LOC105048538 LOC105048539 LOC105048544 LOC105048545 LOC105048549 LOC105048553 LOC105048556 LOC105048559 LOC105048560 LOC105048567 LOC105048571 LOC105048575 LOC105048576 LOC105048577 LOC105048580 LOC105048588 LOC105048589 LOC105048594 LOC105048597 LOC105048598 LOC105048601 LOC105048603
LOC105048604 LOC105048606 LOC105048607 LOC105048614 LOC105048616 LOC105048626 LOC105048631 LOC105048637 LOC105048639 LOC105048642 LOC105048644 LOC105048648 LOC105048655 LOC105048656 LOC105048658 LOC105048660 LOC105048662 LOC105048665 LOC105048669 LOC105048672 LOC105048675 LOC105048676 LOC105048678 LOC105048681 LOC105048682
LOC105048688 LOC105048693 LOC105048695 LOC105048700 LOC105048702 LOC105048707 LOC105048711 LOC105048712 LOC105048716 LOC105048726 LOC105048727 LOC105048737 LOC105048739 LOC105048743 LOC105048744 LOC105048748 LOC105048751 LOC105048752 LOC105048760 LOC105048764 LOC105048771 LOC105048777 LOC105048778 LOC105048779 LOC105048780
LOC105048788 LOC105048790 LOC105048793 LOC105048802 LOC105048804 LOC105048806 LOC105048810 LOC105048817 LOC105048818 LOC105048819 LOC105048829 LOC105048830 LOC105048837 LOC105048839 LOC105048844 LOC105048845 LOC105048846 LOC105048847 LOC105048848 LOC105048858 LOC105048862 LOC105048863 LOC105048864 LOC105048872 LOC105048881
LOC105048882 LOC105048888 LOC105048889 LOC105048891 LOC105048892 LOC105048895 LOC105048897 LOC105048899 LOC105048907 LOC105048908 LOC105048912 LOC105048913 LOC105048916 LOC105048921 LOC105048924 LOC105048925 LOC105048926 LOC105048930 LOC105048931 LOC105048932 LOC105048935 LOC105048937 LOC105048938 LOC105048949 LOC105048951
LOC105048959 LOC105048960 LOC105048962 LOC105048974 LOC105048979 LOC105048985 LOC105048986 LOC105049000 LOC105049001 LOC105049003 LOC105049005 LOC105049007 LOC105049010 LOC105049015 LOC105049019 LOC105049021 LOC105049025 LOC105049029 LOC105049033 LOC105049036 LOC105049038 LOC105049041 LOC105049049 LOC105049050 LOC105049054
LOC105049060 LOC105049061 LOC105049070 LOC105049073 LOC105049079 LOC105049080 LOC105049084 LOC105049086 LOC105049092 LOC105049096 LOC105049097 LOC105049101 LOC105049103 LOC105049106 LOC105049108 LOC105049113 LOC105049116 LOC105049118 LOC105049123 LOC105049124 LOC105049125 LOC105049132 LOC105049134 LOC105049141 LOC105049146
LOC105049149 LOC105049154 LOC105049157 LOC105049160 LOC105049167 LOC105049168 LOC105049169 LOC105049179 LOC105049183 LOC105049186 LOC105049194 LOC105049197 LOC105049198 LOC105049202 LOC105049203 LOC105049205 LOC105049208 LOC105049210 LOC105049211 LOC105049212 LOC105049215 LOC105049228 LOC105049232 LOC105049234 LOC105049242
LOC105049247 LOC105049254 LOC105049255 LOC105049256 LOC105049259 LOC105049260 LOC105049261 LOC105049262 LOC105049263 LOC105049267 LOC105049270 LOC105049281 LOC105049282 LOC105049287 LOC105049291 LOC105049296 LOC105049299 LOC105049300 LOC105049301 LOC105049308 LOC105049320 LOC105049321 LOC105049326 LOC105049329 LOC105049331
LOC105049332 LOC105049337 LOC105049340 LOC105049341 LOC105049344 LOC105049346 LOC105049347 LOC105049349 LOC105049353 LOC105049362 LOC105049363 LOC105049365 LOC105049368 LOC105049369 LOC105049374 LOC105049375 LOC105049380 LOC105049385 LOC105049386 LOC105049388 LOC105049389 LOC105049392 LOC105049395 LOC105049396 LOC105049399
LOC105049401 LOC105049402 LOC105049407 LOC105049410 LOC105049411 LOC105049412 LOC105049419 LOC105049424 LOC105049425 LOC105049426 LOC105049428 LOC105049429 LOC105049431 LOC105049432 LOC105049434 LOC105049435 LOC105049437 LOC105049440 LOC105049448 LOC105049450 LOC105049453 LOC105049455 LOC105049456 LOC105049457 LOC105049460
LOC105049461 LOC105049462 LOC105049464 LOC105049467 LOC105049470 LOC105049472 LOC105049473 LOC105049475 LOC105049476 LOC105049478 LOC105049481 LOC105049484 LOC105049485 LOC105049495 LOC105049497 LOC105049502 LOC105049507 LOC105049509 LOC105049515 LOC105049516 LOC105049519 LOC105049525 LOC105049526 LOC105049536 LOC105049537
LOC105049541 LOC105049544 LOC105049550 LOC105049554 LOC105049556 LOC105049559 LOC105049564 LOC105049566 LOC105049574 LOC105049578 LOC105049581 LOC105049582 LOC105049604 LOC105049606 LOC105049608 LOC105049611 LOC105049615 LOC105049621 LOC105049623 LOC105049626 LOC105049627 LOC105049628 LOC105049629 LOC105049630 LOC105049631
LOC105049633 LOC105049635 LOC105049638 LOC105049639 LOC105049643 LOC105049644 LOC105049646 LOC105049649 LOC105049657 LOC105049660 LOC105049662 LOC105049663 LOC105049665 LOC105049673 LOC105049675 LOC105049677 LOC105049681 LOC105049682 LOC105049684 LOC105049686 LOC105049687 LOC105049691 LOC105049696 LOC105049699 LOC105049701
LOC105049707 LOC105049710 LOC105049711 LOC105049714 LOC105049715 LOC105049720 LOC105049722 LOC105049723 LOC105049725 LOC105049727 LOC105049728 LOC105049731 LOC105049732 LOC105049734 LOC105049748 LOC105049753 LOC105049755 LOC105049757 LOC105049759 LOC105049761 LOC105049764 LOC105049765 LOC105049766 LOC105049770 LOC105049773
LOC105049775 LOC105049782 LOC105049787 LOC105049788 LOC105049789 LOC105049792 LOC105049804 LOC105049813 LOC105049815 LOC105049816 LOC105049817 LOC105049821 LOC105049826 LOC105049831 LOC105049832 LOC105049836 LOC105049837 LOC105049838 LOC105049848 LOC105049849 LOC105049850 LOC105049851 LOC105049858 LOC105049859 LOC105049862
LOC105049863 LOC105049865 LOC105049867 LOC105049868 LOC105049869 LOC105049870 LOC105049872 LOC105049873 LOC105049875 LOC105049882 LOC105049884 LOC105049885 LOC105049887 LOC105049890 LOC105049899 LOC105049901 LOC105049903 LOC105049904 LOC105049905 LOC105049913 LOC105049914 LOC105049915 LOC105049918 LOC105049919 LOC105049920
LOC105049927 LOC105049934 LOC105049936 LOC105049939 LOC105049955 LOC105049958 LOC105049961 LOC105049969 LOC105049970 LOC105049972 LOC105049977 LOC105049982 LOC105049983 LOC105049993 LOC105050004 LOC105050005 LOC105050007 LOC105050015 LOC105050021 LOC105050022 LOC105050024 LOC105050028 LOC105050032 LOC105050033 LOC105050037
LOC105050040 LOC105050041 LOC105050044 LOC105050045 LOC105050051 LOC105050056 LOC105050064 LOC105050065 LOC105050066 LOC105050068 LOC105050072 LOC105050076 LOC105050080 LOC105050082 LOC105050083 LOC105050087 LOC105050090 LOC105050091 LOC105050092 LOC105050099 LOC105050101 LOC105050107 LOC105050108 LOC105050111 LOC105050120
LOC105050131 LOC105050132 LOC105050136 LOC105050137 LOC105050138 LOC105050142 LOC105050144 LOC105050145 LOC105050146 LOC105050148 LOC105050149 LOC105050151 LOC105050153 LOC105050160 LOC105050161 LOC105050164 LOC105050165 LOC105050169 LOC105050171 LOC105050177 LOC105050179 LOC105050181 LOC105050184 LOC105050186 LOC105050187
LOC105050190 LOC105050194 LOC105050197 LOC105050198 LOC105050199 LOC105050202 LOC105050206 LOC105050207 LOC105050209 LOC105050210 LOC105050212 LOC105050217 LOC105050219 LOC105050223 LOC105050224 LOC105050225 LOC105050226 LOC105050229 LOC105050230 LOC105050231 LOC105050232 LOC105050242 LOC105050249 LOC105050252 LOC105050254
LOC105050264 LOC105050271 LOC105050274 LOC105050280 LOC105050281 LOC105050282 LOC105050286 LOC105050287 LOC105050288 LOC105050290 LOC105050291 LOC105050294 LOC105050295 LOC105050300 LOC105050303 LOC105050306 LOC105050313 LOC105050316 LOC105050321 LOC105050323 LOC105050324 LOC105050329 LOC105050330 LOC105050331 LOC105050333
LOC105050334 LOC105050335 LOC105050336 LOC105050337 LOC105050340 LOC105050349 LOC105050355 LOC105050360 LOC105050368 LOC105050370 LOC105050377 LOC105050381 LOC105050382 LOC105050390 LOC105050392 LOC105050394 LOC105050395 LOC105050397 LOC105050400 LOC105050407 LOC105050410 LOC105050411 LOC105050423 LOC105050426 LOC105050429
LOC105050433 LOC105050435 LOC105050437 LOC105050438 LOC105050440 LOC105050445 LOC105050447 LOC105050449 LOC105050450 LOC105050452 LOC105050455 LOC105050457 LOC105050459 LOC105050460 LOC105050461 LOC105050462 LOC105050463 LOC105050464 LOC105050469 LOC105050473 LOC105050478 LOC105050483 LOC105050484 LOC105050485 LOC105050486
LOC105050498 LOC105050508 LOC105050512 LOC105050513 LOC105050514 LOC105050516 LOC105050519 LOC105050520 LOC105050521 LOC105050522 LOC105050523 LOC105050525 LOC105050528 LOC105050532 LOC105050534 LOC105050537 LOC105050540 LOC105050541 LOC105050544 LOC105050546 LOC105050553 LOC105050558 LOC105050559 LOC105050561 LOC105050563
LOC105050566 LOC105050567 LOC105050568 LOC105050573 LOC105050578 LOC105050588 LOC105050589 LOC105050590 LOC105050591 LOC105050592 LOC105050595 LOC105050596 LOC105050601 LOC105050605 LOC105050613 LOC105050614 LOC105050619 LOC105050624 LOC105050626 LOC105050636 LOC105050639 LOC105050644 LOC105050649 LOC105050650 LOC105050653
LOC105050654 LOC105050660 LOC105050661 LOC105050667 LOC105050668 LOC105050671 LOC105050673 LOC105050677 LOC105050686 LOC105050691 LOC105050692 LOC105050693 LOC105050696 LOC105050697 LOC105050700 LOC105050701 LOC105050702 LOC105050703 LOC105050706 LOC105050707 LOC105050717 LOC105050722 LOC105050724 LOC105050726 LOC105050728
LOC105050730 LOC105050733 LOC105050741 LOC105050742 LOC105050744 LOC105050746 LOC105050748 LOC105050750 LOC105050752 LOC105050755 LOC105050761 LOC105050762 LOC105050765 LOC105050766 LOC105050767 LOC105050768 LOC105050772 LOC105050779 LOC105050780 LOC105050781 LOC105050785 LOC105050795 LOC105050797 LOC105050800 LOC105050810
LOC105050813 LOC105050815 LOC105050824 LOC105050827 LOC105050829 LOC105050834 LOC105050836 LOC105050840 LOC105050846 LOC105050849 LOC105050850 LOC105050854 LOC105050860 LOC105050861 LOC105050862 LOC105050863 LOC105050864 LOC105050867 LOC105050871 LOC105050878 LOC105050879 LOC105050890 LOC105050893 LOC105050894 LOC105050895
LOC105050901 LOC105050902 LOC105050903 LOC105050907 LOC105050911 LOC105050915 LOC105050920 LOC105050923 LOC105050927 LOC105050939 LOC105050942 LOC105050943 LOC105050945 LOC105050949 LOC105050952 LOC105050960 LOC105050965 LOC105050969 LOC105050976 LOC105050981 LOC105050983 LOC105050991 LOC105050996 LOC105051001 LOC105051002
LOC105051005 LOC105051008 LOC105051012 LOC105051016 LOC105051018 LOC105051025 LOC105051027 LOC105051028 LOC105051031 LOC105051032 LOC105051039 LOC105051040 LOC105051041 LOC105051047 LOC105051049 LOC105051052 LOC105051053 LOC105051057 LOC105051060 LOC105051061 LOC105051063 LOC105051065 LOC105051066 LOC105051068 LOC105051069
LOC105051074 LOC105051076 LOC105051080 LOC105051095 LOC105051099 LOC105051100 LOC105051102 LOC105051106 LOC105051109 LOC105051110 LOC105051113 LOC105051116 LOC105051117 LOC105051119 LOC105051130 LOC105051131 LOC105051132 LOC105051142 LOC105051143 LOC105051146 LOC105051152 LOC105051155 LOC105051160 LOC105051161 LOC105051166
LOC105051168 LOC105051170 LOC105051175 LOC105051176 LOC105051178 LOC105051185 LOC105051187 LOC105051189 LOC105051190 LOC105051193 LOC105051194 LOC105051195 LOC105051200 LOC105051203 LOC105051204 LOC105051207 LOC105051209 LOC105051210 LOC105051214 LOC105051216 LOC105051224 LOC105051228 LOC105051230 LOC105051233 LOC105051237
LOC105051240 LOC105051243 LOC105051251 LOC105051253 LOC105051257 LOC105051261 LOC105051282 LOC105051287 LOC105051294 LOC105051295 LOC105051301 LOC105051305 LOC105051306 LOC105051311 LOC105051312 LOC105051313 LOC105051315 LOC105051317 LOC105051318 LOC105051323 LOC105051328 LOC105051330 LOC105051333 LOC105051341 LOC105051342
LOC105051343 LOC105051347 LOC105051350 LOC105051353 LOC105051363 LOC105051364 LOC105051371 LOC105051374 LOC105051377 LOC105051380 LOC105051382 LOC105051386 LOC105051387 LOC105051392 LOC105051393 LOC105051394 LOC105051397 LOC105051401 LOC105051402 LOC105051403 LOC105051405 LOC105051406 LOC105051407 LOC105051413 LOC105051414
LOC105051418 LOC105051419 LOC105051420 LOC105051422 LOC105051423 LOC105051426 LOC105051429 LOC105051433 LOC105051438 LOC105051442 LOC105051444 LOC105051447 LOC105051449 LOC105051455 LOC105051456 LOC105051464 LOC105051465 LOC105051479 LOC105051480 LOC105051481 LOC105051483 LOC105051487 LOC105051488 LOC105051500 LOC105051502
LOC105051504 LOC105051506 LOC105051509 LOC105051514 LOC105051516 LOC105051517 LOC105051519 LOC105051523 LOC105051524 LOC105051526 LOC105051532 LOC105051533 LOC105051539 LOC105051542 LOC105051546 LOC105051548 LOC105051552 LOC105051554 LOC105051559 LOC105051561 LOC105051563 LOC105051564 LOC105051565 LOC105051569 LOC105051570
LOC105051575 LOC105051577 LOC105051578 LOC105051581 LOC105051583 LOC105051585 LOC105051588 LOC105051589 LOC105051604 LOC105051605 LOC105051610 LOC105051616 LOC105051621 LOC105051624 LOC105051625 LOC105051627 LOC105051629 LOC105051637 LOC105051638 LOC105051641 LOC105051642 LOC105051643 LOC105051655 LOC105051656 LOC105051658
LOC105051661 LOC105051663 LOC105051668 LOC105051672 LOC105051673 LOC105051674 LOC105051677 LOC105051680 LOC105051682 LOC105051686 LOC105051689 LOC105051690 LOC105051691 LOC105051692 LOC105051695 LOC105051702 LOC105051705 LOC105051706 LOC105051718 LOC105051720 LOC105051736 LOC105051737 LOC105051739 LOC105051746 LOC105051747
LOC105051750 LOC105051751 LOC105051757 LOC105051758 LOC105051760 LOC105051766 LOC105051773 LOC105051777 LOC105051784 LOC105051785 LOC105051789 LOC105051790 LOC105051791 LOC105051794 LOC105051803 LOC105051805 LOC105051806 LOC105051807 LOC105051808 LOC105051810 LOC105051817 LOC105051819 LOC105051822 LOC105051823 LOC105051824
LOC105051826 LOC105051831 LOC105051833 LOC105051834 LOC105051836 LOC105051838 LOC105051841 LOC105051850 LOC105051856 LOC105051857 LOC105051858 LOC105051859 LOC105051865 LOC105051867 LOC105051868 LOC105051876 LOC105051877 LOC105051878 LOC105051880 LOC105051886 LOC105051888 LOC105051889 LOC105051890 LOC105051892 LOC105051893
LOC105051894 LOC105051897 LOC105051902 LOC105051913 LOC105051914 LOC105051915 LOC105051918 LOC105051920 LOC105051924 LOC105051925 LOC105051931 LOC105051933 LOC105051940 LOC105051943 LOC105051944 LOC105051949 LOC105051951 LOC105051952 LOC105051958 LOC105051959 LOC105051960 LOC105051962 LOC105051964 LOC105051965 LOC105051966
LOC105051967 LOC105051971 LOC105051972 LOC105051975 LOC105051977 LOC105051982 LOC105051988 LOC105051989 LOC105052003 LOC105052007 LOC105052014 LOC105052015 LOC105052017 LOC105052019 LOC105052021 LOC105052022 LOC105052023 LOC105052030 LOC105052035 LOC105052037 LOC105052046 LOC105052049 LOC105052050 LOC105052054 LOC105052056
LOC105052057 LOC105052058 LOC105052059 LOC105052062 LOC105052065 LOC105052070 LOC105052071 LOC105052075 LOC105052080 LOC105052083 LOC105052084 LOC105052089 LOC105052099 LOC105052100 LOC105052103 LOC105052105 LOC105052106 LOC105052108 LOC105052109 LOC105052110 LOC105052112 LOC105052118 LOC105052121 LOC105052122 LOC105052124
LOC105052126 LOC105052128 LOC105052129 LOC105052130 LOC105052134 LOC105052136 LOC105052137 LOC105052144 LOC105052145 LOC105052147 LOC105052156 LOC105052157 LOC105052163 LOC105052178 LOC105052185 LOC105052186 LOC105052187 LOC105052193 LOC105052194 LOC105052195 LOC105052196 LOC105052197 LOC105052203 LOC105052204 LOC105052207
LOC105052208 LOC105052209 LOC105052215 LOC105052217 LOC105052218 LOC105052224 LOC105052225 LOC105052228 LOC105052232 LOC105052235 LOC105052239 LOC105052245 LOC105052252 LOC105052255 LOC105052260 LOC105052262 LOC105052270 LOC105052271 LOC105052274 LOC105052276 LOC105052280 LOC105052282 LOC105052288 LOC105052290 LOC105052295
LOC105052296 LOC105052297 LOC105052303 LOC105052314 LOC105052315 LOC105052320 LOC105052321 LOC105052322 LOC105052327 LOC105052328 LOC105052331 LOC105052333 LOC105052334 LOC105052338 LOC105052343 LOC105052345 LOC105052349 LOC105052351 LOC105052352 LOC105052354 LOC105052358 LOC105052360 LOC105052361 LOC105052363 LOC105052365
LOC105052366 LOC105052367 LOC105052373 LOC105052376 LOC105052377 LOC105052381 LOC105052384 LOC105052385 LOC105052387 LOC105052389 LOC105052391 LOC105052393 LOC105052394 LOC105052396 LOC105052399 LOC105052400 LOC105052406 LOC105052408 LOC105052414 LOC105052420 LOC105052423 LOC105052427 LOC105052428 LOC105052432 LOC105052435
LOC105052436 LOC105052437 LOC105052438 LOC105052444 LOC105052447 LOC105052449 LOC105052450 LOC105052454 LOC105052455 LOC105052457 LOC105052460 LOC105052462 LOC105052472 LOC105052473 LOC105052475 LOC105052476 LOC105052479 LOC105052486 LOC105052488 LOC105052494 LOC105052495 LOC105052497 LOC105052499 LOC105052503 LOC105052506
LOC105052507 LOC105052508 LOC105052509 LOC105052515 LOC105052516 LOC105052518 LOC105052519 LOC105052522 LOC105052523 LOC105052529 LOC105052530 LOC105052531 LOC105052533 LOC105052534 LOC105052540 LOC105052542 LOC105052543 LOC105052544 LOC105052546 LOC105052553 LOC105052554 LOC105052556 LOC105052559 LOC105052562 LOC105052564
LOC105052573 LOC105052577 LOC105052585 LOC105052587 LOC105052588 LOC105052592 LOC105052595 LOC105052598 LOC105052602 LOC105052603 LOC105052607 LOC105052608 LOC105052616 LOC105052618 LOC105052624 LOC105052625 LOC105052628 LOC105052631 LOC105052637 LOC105052639 LOC105052641 LOC105052642 LOC105052646 LOC105052648 LOC105052651
LOC105052653 LOC105052654 LOC105052658 LOC105052665 LOC105052666 LOC105052671 LOC105052672 LOC105052673 LOC105052674 LOC105052679 LOC105052680 LOC105052681 LOC105052682 LOC105052683 LOC105052695 LOC105052703 LOC105052706 LOC105052707 LOC105052715 LOC105052716 LOC105052717 LOC105052719 LOC105052725 LOC105052726 LOC105052727
LOC105052729 LOC105052732 LOC105052733 LOC105052736 LOC105052743 LOC105052745 LOC105052748 LOC105052752 LOC105052756 LOC105052757 LOC105052762 LOC105052764 LOC105052769 LOC105052772 LOC105052773 LOC105052776 LOC105052780 LOC105052783 LOC105052784 LOC105052788 LOC105052789 LOC105052790 LOC105052791 LOC105052794 LOC105052797
LOC105052799 LOC105052805 LOC105052806 LOC105052808 LOC105052809 LOC105052811 LOC105052812 LOC105052814 LOC105052815 LOC105052816 LOC105052817 LOC105052820 LOC105052826 LOC105052829 LOC105052830 LOC105052832 LOC105052843 LOC105052845 LOC105052850 LOC105052853 LOC105052858 LOC105052860 LOC105052861 LOC105052862 LOC105052865
LOC105052871 LOC105052872 LOC105052873 LOC105052874 LOC105052876 LOC105052888 LOC105052890 LOC105052892 LOC105052898 LOC105052901 LOC105052903 LOC105052904 LOC105052907 LOC105052913 LOC105052915 LOC105052919 LOC105052920 LOC105052921 LOC105052927 LOC105052929 LOC105052930 LOC105052931 LOC105052940 LOC105052941 LOC105052942
LOC105052943 LOC105052945 LOC105052946 LOC105052947 LOC105052951 LOC105052952 LOC105052965 LOC105052973 LOC105052975 LOC105052978 LOC105052980 LOC105052994 LOC105052998 LOC105053000 LOC105053005 LOC105053016 LOC105053025 LOC105053026 LOC105053027 LOC105053029 LOC105053032 LOC105053033 LOC105053034 LOC105053035 LOC105053036
LOC105053040 LOC105053043 LOC105053045 LOC105053047 LOC105053049 LOC105053055 LOC105053058 LOC105053060 LOC105053062 LOC105053063 LOC105053068 LOC105053072 LOC105053074 LOC105053077 LOC105053079 LOC105053080 LOC105053091 LOC105053097 LOC105053105 LOC105053108 LOC105053110 LOC105053114 LOC105053115 LOC105053117 LOC105053123
LOC105053128 LOC105053130 LOC105053132 LOC105053133 LOC105053138 LOC105053143 LOC105053147 LOC105053148 LOC105053150 LOC105053155 LOC105053158 LOC105053166 LOC105053169 LOC105053171 LOC105053172 LOC105053174 LOC105053175 LOC105053179 LOC105053191 LOC105053200 LOC105053204 LOC105053206 LOC105053208 LOC105053209 LOC105053218
LOC105053220 LOC105053221 LOC105053224 LOC105053225 LOC105053230 LOC105053232 LOC105053234 LOC105053237 LOC105053241 LOC105053246 LOC105053248 LOC105053249 LOC105053251 LOC105053254 LOC105053255 LOC105053257 LOC105053261 LOC105053262 LOC105053264 LOC105053265 LOC105053268 LOC105053272 LOC105053273 LOC105053279 LOC105053281
LOC105053291 LOC105053292 LOC105053303 LOC105053306 LOC105053307 LOC105053311 LOC105053318 LOC105053320 LOC105053326 LOC105053333 LOC105053334 LOC105053336 LOC105053339 LOC105053343 LOC105053345 LOC105053347 LOC105053348 LOC105053349 LOC105053351 LOC105053353 LOC105053355 LOC105053357 LOC105053364 LOC105053365 LOC105053366
LOC105053368 LOC105053370 LOC105053372 LOC105053373 LOC105053375 LOC105053386 LOC105053398 LOC105053400 LOC105053402 LOC105053404 LOC105053405 LOC105053407 LOC105053409 LOC105053410 LOC105053415 LOC105053416 LOC105053417 LOC105053424 LOC105053426 LOC105053430 LOC105053436 LOC105053437 LOC105053438 LOC105053442 LOC105053443
LOC105053444 LOC105053452 LOC105053455 LOC105053458 LOC105053459 LOC105053462 LOC105053463 LOC105053464 LOC105053470 LOC105053472 LOC105053473 LOC105053475 LOC105053478 LOC105053482 LOC105053489 LOC105053490 LOC105053491 LOC105053492 LOC105053495 LOC105053496 LOC105053507 LOC105053509 LOC105053511 LOC105053512 LOC105053515
LOC105053521 LOC105053525 LOC105053527 LOC105053529 LOC105053532 LOC105053537 LOC105053542 LOC105053543 LOC105053544 LOC105053547 LOC105053549 LOC105053553 LOC105053557 LOC105053558 LOC105053562 LOC105053568 LOC105053578 LOC105053581 LOC105053585 LOC105053588 LOC105053589 LOC105053595 LOC105053602 LOC105053604 LOC105053607
LOC105053614 LOC105053615 LOC105053616 LOC105053619 LOC105053620 LOC105053621 LOC105053622 LOC105053623 LOC105053625 LOC105053626 LOC105053629 LOC105053630 LOC105053637 LOC105053638 LOC105053640 LOC105053647 LOC105053663 LOC105053667 LOC105053669 LOC105053681 LOC105053685 LOC105053687 LOC105053698 LOC105053700 LOC105053711
LOC105053712 LOC105053713 LOC105053719 LOC105053723 LOC105053727 LOC105053735 LOC105053742 LOC105053743 LOC105053745 LOC105053746 LOC105053748 LOC105053754 LOC105053755 LOC105053761 LOC105053768 LOC105053772 LOC105053775 LOC105053778 LOC105053792 LOC105053794 LOC105053795 LOC105053799 LOC105053802 LOC105053803 LOC105053805
LOC105053806 LOC105053813 LOC105053817 LOC105053818 LOC105053819 LOC105053821 LOC105053824 LOC105053827 LOC105053836 LOC105053838 LOC105053839 LOC105053841 LOC105053842 LOC105053846 LOC105053849 LOC105053853 LOC105053861 LOC105053865 LOC105053866 LOC105053867 LOC105053869 LOC105053870 LOC105053873 LOC105053875 LOC105053878
LOC105053880 LOC105053881 LOC105053883 LOC105053884 LOC105053885 LOC105053887 LOC105053893 LOC105053899 LOC105053900 LOC105053903 LOC105053904 LOC105053905 LOC105053909 LOC105053916 LOC105053917 LOC105053920 LOC105053926 LOC105053928 LOC105053930 LOC105053932 LOC105053933 LOC105053937 LOC105053947 LOC105053948 LOC105053954
LOC105053956 LOC105053961 LOC105053963 LOC105053968 LOC105053971 LOC105053972 LOC105053976 LOC105053981 LOC105053987 LOC105053988 LOC105053989 LOC105053994 LOC105053995 LOC105053996 LOC105054000 LOC105054002 LOC105054013 LOC105054015 LOC105054017 LOC105054019 LOC105054021 LOC105054024 LOC105054026 LOC105054027 LOC105054028
LOC105054029 LOC105054036 LOC105054039 LOC105054045 LOC105054046 LOC105054050 LOC105054056 LOC105054060 LOC105054063 LOC105054067 LOC105054069 LOC105054070 LOC105054073 LOC105054075 LOC105054076 LOC105054078 LOC105054079 LOC105054082 LOC105054084 LOC105054104 LOC105054109 LOC105054112 LOC105054114 LOC105054121 LOC105054123
LOC105054124 LOC105054126 LOC105054127 LOC105054128 LOC105054129 LOC105054142 LOC105054151 LOC105054152 LOC105054154 LOC105054156 LOC105054164 LOC105054165 LOC105054179 LOC105054180 LOC105054182 LOC105054186 LOC105054188 LOC105054190 LOC105054196 LOC105054197 LOC105054198 LOC105054200 LOC105054202 LOC105054207 LOC105054212
LOC105054214 LOC105054217 LOC105054221 LOC105054226 LOC105054229 LOC105054230 LOC105054232 LOC105054233 LOC105054236 LOC105054239 LOC105054240 LOC105054243 LOC105054245 LOC105054246 LOC105054247 LOC105054249 LOC105054253 LOC105054255 LOC105054259 LOC105054260 LOC105054264 LOC105054265 LOC105054266 LOC105054270 LOC105054275
LOC105054278 LOC105054283 LOC105054290 LOC105054292 LOC105054293 LOC105054296 LOC105054297 LOC105054299 LOC105054301 LOC105054302 LOC105054307 LOC105054308 LOC105054311 LOC105054313 LOC105054319 LOC105054327 LOC105054328 LOC105054331 LOC105054333 LOC105054336 LOC105054337 LOC105054341 LOC105054356 LOC105054358 LOC105054359
